A KEGG organism pathway
Organism: Auxenochlorella protothecoides (Eukaryotes > Plants > Green algae > Trebouxiophyceae)
Derived from the reference map by orthology, which does not show that the pathway is active here.

Reactions:
Ammonia => L-Glutamine. ATP + L-Glutamate + Ammonia <=> ADP + Orthophosphate + L-Glutamine (R00253, EC 6.3.1.2). Catalysed by glutamine synthetase: F751_4338.
L-Glutamine => L-Glutamate. 2 L-Glutamate + 2 Oxidized ferredoxin <=> L-Glutamine + 2-Oxoglutarate + 2 Reduced ferredoxin + 2 H+ (R00021, EC 1.4.7.1). Catalysed by glutamate synthase (ferredoxin): F751_5489.
L-Glutamate <=> Ammonia. L-Glutamate + NAD+ + H2O <=> 2-Oxoglutarate + Ammonia + NADH + H+ (R00243, EC 1.4.1.3). Catalysed by glutamate dehydrogenase (NAD(P)+): F751_5080.
L-Glutamate <=> Ammonia. L-Glutamate + NADP+ + H2O <=> 2-Oxoglutarate + Ammonia + NADPH + H+ (R00248, EC 1.4.1.3). Catalysed by glutamate dehydrogenase (NAD(P)+): F751_5080.
L-Glutamine => L-Glutamate. 2 L-Glutamate + NAD+ <=> L-Glutamine + 2-Oxoglutarate + NADH + H+ (R00093, EC 1.4.1.14). Catalysed by glutamate synthase (NADH): F751_6615.
CO2 => HCO3-. HCO3- + H+ <=> CO2 + H2O (R10092, EC 4.2.1.1). Catalysed by carbonic anhydrase: F751_4639.

Compounds on the reference map, across all species:
Oxygen; CO2; Ammonia; L-Glutamate; Formate; L-Glutamine; Nitrite; Carbamoyl phosphate; Hydroxylamine; Nitrate; HCO3-; Formamide; Nitric oxide; Nitrogen; Nitrile; Nitrous oxide; Cyanate; Carbamate; Hydrazine; Nitroalkane

This pathway is Nitrogen metabolism - Auxenochlorella protothecoides.
KEGG pathway apro00910
Class: Metabolism > Energy metabolism

The biological process of the nitrogen cycle is a complex interplay among many microorganisms catalyzing different reactions, where nitrogen is found in various oxidation states ranging from +5 in nitrate to -3 in ammonia. The core nitrogen cycle involves four reduction pathways and two oxidation pathways. Nitrogen fixation is the process of reducing atmospheric molecular nitrogen to ammonia, a biologically useful reduced form incorporated into amino acids and other vital compounds. The ability of fixing atmospheric nitrogen by the nitrogenase enzyme complex is present in restricted prokaryotes (diazotrophs). The other reduction pathways are assimilatory nitrate reduction and dissimilatory nitrate reduction both for conversion to ammonia, and denitrification. Denitrification is a respiration in which nitrate or nitrite is reduced as a terminal electron acceptor under low oxygen or anoxic conditions, producing gaseous nitrogen compounds (N2, NO and N2O) to the atmosphere. The two oxidation pathways are nitrification and anaerobic ammonium oxidation (anammox). Nitrification is the oxidation of ammonia (NH3) with oxygen into nitrite followed by the oxidation of nitrite into nitrate. The first step is performed by ammonia-oxidizing microorganisms (e.g., Nitrosomonas and Nitrosococcus) and the second step by nitrite-oxidizing microorganisms (e.g., Nitrobacter). Anammox is a biochemical process of oxidizing ammonium (NH4+) into dinitrogen gas (N2) using nitrite as an electron acceptor. It occurs in the anammoxosome, a membrane bound compartment inside the cytoplasm, of anammox bacteria (e.g., Planctomycetes).

Related pathways:
Arginine biosynthesis; Alanine, aspartate and glutamate metabolism; Cyanoamino acid metabolism; Glyoxylate and dicarboxylate metabolism
